One subsystem of AGORA2 Paeniclostridium sordellii R26833, a genome-scale metabolic model of Paeniclostridium sordellii R26833, version 2.01: 12 reactions and 11 genes.
Reactions are grouped by the subsystem they have in other AGORA2 strains.

1. Cytosine Deaminase, EC 3.5.4.1
   cytosine + H2O + H+ → Ammonium + uracil  (cytoplasm)
   Genes: Paeniclostridium_sordellii_R26833__.RAST.CDS.2517 or Paeniclostridium_sordellii_R26833__.RAST.CDS.743

2. Pyrimidine-Nucleoside Phosphorylase (Uracil), EC 2.4.2.2, 2.4.2.3
   phosphate + Uridine ⇌ alpha-D-Ribose 1-phosphate + uracil  (cytoplasm)
   Genes: Paeniclostridium_sordellii_R26833__.RAST.CDS.720 or Paeniclostridium_sordellii_R26833__.RAST.CDS.2265

3. pyrimidine nucleoside phosphorylase cytosine, EC 2.4.2.2
   cytosine + alpha-D-Ribose 1-phosphate ⇌ Cytidine + phosphate  (cytoplasm)
   Genes: Paeniclostridium_sordellii_R26833__.RAST.CDS.720 or Paeniclostridium_sordellii_R26833__.RAST.CDS.2265

4. Cytidine Deaminase, EC 3.5.4.5
   Cytidine + H2O + H+ → Ammonium + Uridine  (cytoplasm)
   Genes: Paeniclostridium_sordellii_R26833__.RAST.CDS.1357

5. DCMP Deaminase, EC 3.5.4.12
   dCMP + H2O + H+ ⇌ dUMP + Ammonium  (cytoplasm)
   Genes: Paeniclostridium_sordellii_R26833__.RAST.CDS.749

6. 5-Nucleotidase (dUMP), EC 3.1.3.5, 3.1.3.89
   dUMP + H2O → Deoxyuridine + phosphate  (cytoplasm)
   Genes: Paeniclostridium_sordellii_R26833__.RAST.CDS.750

7. Deoxycytidine Deaminase, EC 3.5.4.5
   Deoxycytidine + H2O + H+ → Deoxyuridine + Ammonium  (cytoplasm)
   Genes: Paeniclostridium_sordellii_R26833__.RAST.CDS.1357

8. Dihydropyrimidinase (5, 6-Dihydrouracil), EC 3.5.2.2
   5,6-dihydrouracil + H2O → N-carbamoyl-beta-alaninate + H+  (cytoplasm)
   Genes: Paeniclostridium_sordellii_R26833__.RAST.CDS.2855

9. Dihydropyrimidinase (Dihydrothymine), EC 3.5.2.2
   5,6-dihydrothymine + H2O → 3-Ureidoisobutyrate + H+  (cytoplasm)
   Genes: Paeniclostridium_sordellii_R26833__.RAST.CDS.2855

10. DUTP Diphosphatase, EC 3.6.1.-, 3.6.1.23, 3.6.1.9
   dUTP + H2O → dUMP + H+ + Diphosphate  (cytoplasm)
   Genes: Paeniclostridium_sordellii_R26833__.RAST.CDS.230 or Paeniclostridium_sordellii_R26833__.RAST.CDS.3149

11. 5-Methylcytosine aminohydrolase, EC 3.5.4.1
   5-Methylcytosine + H2O + H+ → Ammonium + Thymine  (cytoplasm)
   Genes: Paeniclostridium_sordellii_R26833__.RAST.CDS.743 or Paeniclostridium_sordellii_R26833__.RAST.CDS.2517

12. P1,P4-Bis(5-nucleosyl)-tetraphosphate nucleotidohydrolase, EC 3.6.1.17
   H2O + P1,P4-Bis(5-uridyl) tetraphosphate; UppppU ⇌ 2 H+ + UMP + UTP  (cytoplasm)
   Genes: Paeniclostridium_sordellii_R26833__.RAST.CDS.1348

Subsystem: Pyrimidine catabolism